Cyanoamino acid metabolism in Cenarchaeum symbiosum (strain A)
Subsystem of Path2Models BMID000000141317, a genome-scale metabolic model of Cenarchaeum symbiosum (strain A). It holds 3 reactions and 4 genes.
The model assigns no subsystems; reactions are grouped by the KEGG pathway of their KEGG reaction, so a group may be only a fragment of its pathway. Arrows are two-way because the pipeline did not curate directions.

1. 5,10-Methylenetetrahydrofolate:glycine hydroxymethyltransferase, EC 2.1.2.1
   (6R)-5,10-methylenetetrahydrofolate + H2O + glycine <-> L-serine + (6S)-5,6,7,8-tetrahydrofolate  (intracellular)
   Genes: CENSYa_1849

2. L-aspartate:ammonia ligase (AMP-forming), EC 6.3.1.1, 6.3.5.4
   H(+) + diphosphate(3-) + AMP + L-asparagine zwitterion <-> NH4(+) + ATP + L-aspartate(1-)  (intracellular)
   Genes: CENSYa_0300 or CENSYa_1004 or CENSYa_1068

3. L-Asparagine amidohydrolase, EC 3.5.1.1, 3.5.1.38, 3.5.5.4
   NH4(+) + L-aspartate(1-) <-> L-asparagine zwitterion + H2O  (intracellular)
   Genes: CENSYa_0300 or CENSYa_1004 or CENSYa_1068